FoxO signaling pathway - Drosophila sechellia
KEGG pathway dse04068
Organism: Drosophila sechellia (Eukaryotes > Animals > Insects > Diptera)
The steps and any description are KEGG's general ones. This genome's genes are matched to them by orthology.
Class: Environmental Information Processing > Signal transduction

[Interactions and regulation (reference wiring, genes placed by orthology)]
Key: -> activation, -| inhibition, => induced expression, =| repressed expression, --- binding, -+- dissociation, ..> indirect effect, -/- lost interaction, ... state change.
babo -> Smox
ADP -> Lkb1
Lkb1 -> AMPKalpha/alc; foxo (phosphorylation)
AMPKalpha/alc -> foxo (phosphorylation)
AMP -> Lkb1
Med -> Smox
bsk -> foxo (phosphorylation)
nmo -| foxo (phosphorylation)
Ilp6 -> InR
InR -> chico
chico -> Pi3K92E/Pi3K21B
Pi3K92E/Pi3K21B -> Phosphatidylinositol-3,4,5-trisphosphate
Phosphatidylinositol-3,4,5-trisphosphate -> Pdk1
Pdk1 -> IKKbeta; Akt (phosphorylation)
Akt -> IKKbeta (phosphorylation)
Akt -| foxo (phosphorylation)
IKKbeta -| foxo (phosphorylation)
IKKbeta -| Pten
Pten -| Phosphatidylinositol-3,4,5-trisphosphate (dephosphorylation)
homer -> Pi3K92E/Pi3K21B (indirect effect)
dco -> foxo (phosphorylation)
p38c/p38a/p38b -> foxo (phosphorylation)
Cdk2 -| foxo (phosphorylation)
Art1 -> foxo (methylation)
Usp7 -| foxo
foxo => CycB/CycB3; CycD; polo/SAK; Gadd45; BNIP3; Atg12; Atg8a; CatB/Cat; Sod2; tefu; Pepck2/Pepck1; G6P; 6605321 [FBXO25_32]
Egfr -> drk
drk -> Sos
Sos -> Ras85D
Ras85D -> Raf
Raf -> Dsor1 (phosphorylation)
Dsor1 -> rl (phosphorylation)
rl -| foxo (phosphorylation)

[Genes]
babo (6608265): TGF-beta receptor type-1 isoform X1 [K04674; EC 2.7.11.30]
Med (6619505): mothers against decapentaplegic homolog 4 isoform X1 [K04501]
Smox (6620171): mothers against decapentaplegic homolog 3 [K23605]
Lkb1 (6606498): serine/threonine-protein kinase stk11 [K07298; EC 2.7.11.1]
AMPKalpha (6615977): 5'-AMP-activated protein kinase catalytic subunit alpha-2 [K07198; EC 2.7.11.31]
alc (6608306): 5'-AMP-activated protein kinase subunit beta-1 [K07199]
nmo (6604798): serine/threonine-protein kinase NLK [K04468; EC 2.7.11.24]
Skp2 (6613812): S-phase kinase-associated protein 2 [K03875]
nej (6617479): histone acetyltransferase p300 isoform X1 [K04498; EC 2.3.1.48]
Sirt1 (6617804): NAD-dependent histone deacetylase sirtuin-1 [K11411; EC 2.3.1.286]
Usp7 (6620313): ubiquitin carboxyl-terminal hydrolase 7 isoform X1 [K11838; EC 3.4.19.12]
bsk (6611938): stress-activated protein kinase JNK [K04440; EC 2.7.11.24]
Ilp6 (6616142): probable insulin-like peptide 6 [K05459]
InR (6614334): insulin-like receptor [K05087; EC 2.7.10.1]
Ilp1 (6605101): probable insulin-like peptide 1 [K04526]
Ilp2 (6605102): probable insulin-like peptide 2 [K04526]
Ilp3 (6605103): probable insulin-like peptide 3 [K04526]
Ilp4 (6605104): probable insulin-like peptide 4 [K04526]
Ilp5 (6605107): probable insulin-like peptide 5 [K04526]
chico (6611937): insulin receptor substrate 1 [K16172]
Pi3K92E (6619237): phosphatidylinositol 4,5-bisphosphate 3-kinase catalytic subunit delta isoform [K00922; EC 2.7.1.153]
Pi3K21B (6621105): phosphatidylinositol 3-kinase regulatory subunit gamma isoform X1 [K02649]
Pdk1 (6610130): 3-phosphoinositide-dependent protein kinase 1 isoform X1 [K06276; EC 2.7.11.1]
IKKbeta (6606172): inhibitor of nuclear factor kappa-B kinase subunit beta [K07209; EC 2.7.11.10]
Pten (6611942): phosphatidylinositol 3,4,5-trisphosphate 3-phosphatase and dual-specificity protein phosphatase PTEN isoform X1 [K01110; EC 3.1.3.16, 3.1.3.48, 3.1.3.67]
Akt (6606164): RAC serine/threonine-protein kinase [K04456; EC 2.7.11.1]
foxo (6606448): forkhead box protein O isoform X1 [K09408]
homer (6611432): LOW QUALITY PROTEIN: homer protein homolog 2 [K15010]
dco (6612941): discs overgrown protein kinase [K08960; EC 2.7.11.1]
Egfr (6615396): epidermal growth factor receptor isoform X1 [K04361; EC 2.7.10.1]
drk (6609012): protein enhancer of sevenless 2B [K04364]
Sos (6611201): protein son of sevenless [K03099]
Ras85D (6607103): ras-like protein 1 [K07827]
Raf (6616144): raf homolog serine/threonine-protein kinase Raf [K04365; EC 2.7.11.1]
Dsor1 (6620447): dual specificity mitogen-activated protein kinase kinase dSOR1 isoform X1 [K04368; EC 2.7.12.2]
rl (6620522): mitogen-activated protein kinase ERK-A isoform X1 [K04371; EC 2.7.11.24]
p38c (6607690): putative mitogen-activated protein kinase 14C [K04441; EC 2.7.11.24]
p38a (6607691): mitogen-activated protein kinase p38a [K04441; EC 2.7.11.24]
p38b (6611191): mitogen-activated protein kinase p38b [K04441; EC 2.7.11.24]
Cdk2 (6619226): cyclin-dependent kinase 2 [K02206; EC 2.7.11.22]
Art1 (6606918): protein arginine N-methyltransferase 1-B [K11434; EC 2.1.1.319]
slp2 (6613294): fork head domain transcription factor slp2 [K09385]
fd19B (6615081): fork head domain transcription factor slp1 [K09385]
CycB (6615597): G2/mitotic-specific cyclin-B isoform X1 [K21770]
CycB3 (6607825): G2/mitotic-specific cyclin-B3 [K21771]
CycD (6620005): G1/S-specific cyclin-D1 [K10151]
polo (6616273): serine/threonine-protein kinase polo [K06631; EC 2.7.11.21]
SAK (6616457): serine/threonine-protein kinase PLK4 [K08863; EC 2.7.11.21]
Gadd45 (6607972): growth arrest and DNA damage-inducible protein GADD45 alpha [K04402]
BNIP3 (6616327): BCL2/adenovirus E1B 19 kDa protein-interacting protein 3 isoform X1 [K15464]
Atg12 (6605402): autophagy protein 12-like [K08336]
Atg8a (6617583): gamma-aminobutyric acid receptor-associated protein [K08341]
CatB (6611739): catalase [K03781; EC 1.11.1.6]
Cat (6618347): catalase [K03781; EC 1.11.1.6]
Sod2 (6609491): superoxide dismutase [Mn], mitochondrial [K04564; EC 1.15.1.1]
tefu (6606302): serine/threonine-protein kinase ATM [K04728; EC 2.7.11.1]
Pepck2 (6609808): phosphoenolpyruvate carboxykinase [GTP] [K01596; EC 4.1.1.32]
Pepck1 (6609809): phosphoenolpyruvate carboxykinase [GTP] [K01596; EC 4.1.1.32]
G6P (6613154): glucose-6-phosphatase 2 [K01084; EC 3.1.3.9]
6605321: F-box only protein 32 [K10305]
